One subsystem of AGORA2 Alistipes sp HGB5, a genome-scale metabolic model of Alistipes sp HGB5, version 2.01: 12 reactions and 11 genes.

reaction | equation | compartment | EC | gene rule | PMID
adenylsuccinate lyase | N6-(1,2-Dicarboxyethyl)-AMP ⇌ AMP + Fumarate | cytosol | 4.3.2.2 | HMPREF9720_RS08055 | -
adenylosuccinate lyase | (S)-2-[5-Amino-1-(5-phospho-D-ribosyl)imidazole-4-carboxamido]succinate ⇌ 5-Amino-1-(5-Phospho-D-ribosyl)imidazole-4-carboxamide + Fumarate | cytosol | 4.3.2.2 | HMPREF9720_RS08055 | -
Phosphoribosylaminoimidazolecarboxamide Formyltransferase | 10-Formyltetrahydrofolate + 5-Amino-1-(5-Phospho-D-ribosyl)imidazole-4-carboxamide ⇌ 5-Formamido-1-(5-phospho-D-ribosyl)imidazole-4-carboxamide + 5,6,7,8-Tetrahydrofolate | cytosol | 2.1.2.3 | HMPREF9720_RS06040 and HMPREF9720_RS06040 | -
IMP Cyclohydrolase | Water + IMP ⇌ 5-Formamido-1-(5-phospho-D-ribosyl)imidazole-4-carboxamide | cytosol | 2.1.2.3, 3.5.4.10 | HMPREF9720_RS06040 and HMPREF9720_RS06040 | -
Glutamine Phosphoribosyldiphosphate Amidotransferase | L-glutamine + Water + 5-Phospho-alpha-D-ribose 1-diphosphate → L-glutamate + Diphosphate + 5-Phospho-beta-D-ribosylamine | cytosol | 2.4.2.14 | HMPREF9720_RS06060 | -
phosphoribosylglycinamide synthetase | ATP + Glycine + 5-Phospho-beta-D-ribosylamine → ADP + N1-(5-Phospho-D-ribosyl)glycinamide + proton + hydrogenphosphate | cytosol | 6.3.4.13 | HMPREF9720_RS06035 | -
phosphoribosylglycinamide formyltransferase, irreversible | 10-Formyltetrahydrofolate + N1-(5-Phospho-D-ribosyl)glycinamide → N2-Formyl-N1-(5-phospho-D-ribosyl)glycinamide + proton + 5,6,7,8-Tetrahydrofolate | cytosol | 2.1.2.2 | HMPREF9720_RS06050 | -
Phosphoribosylformylglycinamidine Synthase | ATP + N2-Formyl-N1-(5-phospho-D-ribosyl)glycinamide + L-glutamine + Water → ADP + 2-(Formamido)-N1-(5-phospho-D-ribosyl)acetamidine + L-glutamate + proton + hydrogenphosphate | cytosol | 6.3.5.3 | unknown gene and HMPREF9720_RS06075 and HMPREF9720_RS06075 | -
phosphoribosylaminoimidazole synthase | ATP + 2-(Formamido)-N1-(5-phospho-D-ribosyl)acetamidine → ADP + 5-amino-1-(5-phospho-D-ribosyl)imidazole + 2 proton + hydrogenphosphate | cytosol | 6.3.3.1 | HMPREF9720_RS06055 | -
Phosphoribosylaminoimidazole carboxylase | 5-amino-1-(5-phospho-D-ribosyl)imidazole + ATP + Bicarbonate → 5-amino-1-(5-phospho-D-ribosyl)imidazole-4-carboxylate + ADP + proton + hydrogenphosphate | cytosol | 4.1.1.21 | HMPREF9720_RS06085 and HMPREF9720_RS06080 | -
phosphoribosylaminoimidazolesuccinocarboxamide synthase | 5-amino-1-(5-phospho-D-ribosyl)imidazole-4-carboxylate + L-aspartate + ATP → (S)-2-[5-Amino-1-(5-phospho-D-ribosyl)imidazole-4-carboxamido]succinate + ADP + proton + hydrogenphosphate | cytosol | 6.3.2.6 | HMPREF9720_RS06065 | -
GAR transformylase-T | ATP + Formate + N1-(5-Phospho-D-ribosyl)glycinamide → ADP + N2-Formyl-N1-(5-phospho-D-ribosyl)glycinamide + proton + hydrogenphosphate | cytosol | 2.1.2.- | HMPREF9720_RS02600 | -

Genes: HMPREF9720_RS08055, HMPREF9720_RS06040, HMPREF9720_RS06085, HMPREF9720_RS06080, HMPREF9720_RS06050, HMPREF9720_RS02600, HMPREF9720_RS06060, HMPREF9720_RS06035, HMPREF9720_RS06055, HMPREF9720_RS06065, HMPREF9720_RS06075

Subsystem: Purine synthesis